Organism: Komagataeibacter xylinus. Proteins placed by automatic annotation (unreviewed entries).

Sub-pathway: D-ribose 5-phosphate from D-ribulose 5-phosphate (non-oxidative stage)
Step 1 of 1: ribose-5-phosphate isomerase (EC 5.3.1.6). Genes: rpiA (CFR75_10135, A0A318PI51), rpiA (CFR75_09780, A0A318Q1C9)
  aldehydo-D-ribose 5-phosphate = D-ribulose 5-phosphate [RHEA:14657]

Sub-pathway: D-glyceraldehyde 3-phosphate and beta-D-fructose 6-phosphate from D-ribose 5-phosphate and D-xylulose 5-phosphate (non-oxidative stage)
Step 2 of 3: transaldolase (EC 2.2.1.2). Genes: tal (CFR75_13480, A0A318PIR7), tal (CFR75_10875, A0A318PK09)
  D-sedoheptulose 7-phosphate + D-glyceraldehyde 3-phosphate = D-erythrose 4-phosphate + beta-D-fructose 6-phosphate [RHEA:17053]

Sub-pathway: D-ribulose 5-phosphate from D-glucose 6-phosphate (oxidative stage)
Step 1 of 3: glucose-6-phosphate dehydrogenase (NADP(+)) (EC 1.1.1.49); glucose-6-phosphate dehydrogenase [NAD(P)(+)] (EC 1.1.1.363). Genes: zwf (CFR75_13470, A0A318PG38), zwf (CFR75_10885, A0A318PGW6), zwf (CFR75_13265, A0A318PKE5), zwf (CFR75_08205, A0A318PTL9)
  D-glucose 6-phosphate + NADP(+) = 6-phospho-D-glucono-1,5-lactone + NADPH + H(+) [RHEA:15841]
Step 2 of 3: 6-phosphogluconolactonase (EC 3.1.1.31). Genes: pgl (CFR75_17465, A0A318PDK6)
  6-phospho-D-glucono-1,5-lactone + H2O = 6-phospho-D-gluconate + H(+) [RHEA:12556]

Not placed at a step:
Other members. Genes: gnd (CFR75_10880, A0A318PH64), gnd (CFR75_13475, A0A318PLT3)

Pathway: pentose phosphate pathway (carbohydrate degradation) in Komagataeibacter xylinus.
